N-acetylmuramate degradation in Selenomonas sputigena ATCC 35185

Class: Amino-sugar metabolism. Proteins placed by automatic annotation (unreviewed entries).

Member: N-acetylmuramic acid 6-phosphate etherase (EC 4.2.1.126). Genes: murQ (Selsp_1092, C9LUL9)
  N-acetyl-D-muramate 6-phosphate + H2O = N-acetyl-D-glucosamine 6-phosphate + (R)-lactate [RHEA:26410]
